C5-Branched dibasic acid metabolism in Pelotomaculum thermopropionicum (strain DSM 13744 / JCM 10971 / SI)
Subsystem of Path2Models BMID000000141102, a genome-scale metabolic model of Pelotomaculum thermopropionicum (strain DSM 13744 / JCM 10971 / SI). It holds 7 reactions and 12 genes.
The model assigns no subsystems; reactions are grouped by the KEGG pathway of their KEGG reaction, so a group may be only a fragment of its pathway. Arrows are two-way because the pipeline did not curate directions.

1. R03898, EC 4.2.1.35
   H2O + citraconate(2-) <-> D-erythro-3-methylmalate(2-)  (intracellular)
   Genes: PTH_0532 or PTH_0533

2. (2R,3S)-3-methylmalate:NAD+ oxidoreductase, EC 1.1.1.85, 1.1.1.n5
   NADH(2-) + CO(2) + 2-oxobutanoate <-> D-erythro-3-methylmalate(2-) + NAD(+)  (intracellular)
   Genes: PTH_0534

3. (R)-2-Methylmalate hydro-lyase, EC 4.2.1.35
   H2O + citraconate(2-) <-> D-citramalate(2-)  (intracellular)
   Genes: PTH_0532 or PTH_0533

4. pyruvate:pyruvate acetaldehydetransferase (decarboxylating), EC 2.2.1.6, 4.1.3.18
   H(+) + 2 pyruvate <-> CO(2) + 2-acetyllactate  (intracellular)
   Genes: PTH_0527 or PTH_0528 or PTH_0530 or PTH_0736

5. 2-Acetolactate carboxy-lyase, EC 4.1.1.5
   H(+) + 2-acetyllactate <-> CO(2) + (R)-acetoin  (intracellular)
   Genes: PTH_2358

6. L-threo-3-Methylaspartate carboxy-aminomethylmutase, EC 5.4.99.1
   L-glutamate <-> threo-3-methyl-L-aspartate(1-)  (intracellular)
   Genes: PTH_2419

7. Itaconate:CoA ligase (ADP-forming), EC 6.2.1.5
   CoA + itaconate(2-) + ATP <-> itaconyl-CoA(5-) + ADP + phosphate  (intracellular)
   Genes: PTH_1358 or PTH_1359 or PTH_1360

Genes: PTH_0532, PTH_0533, PTH_0534, PTH_0527, PTH_0528, PTH_0530, PTH_0736, PTH_2358, PTH_2419, PTH_1358, PTH_1359, PTH_1360